Pathway: Ubiquinone and other terpenoid-quinone biosynthesis - Nitrobacter hamburgensis
KEGG pathway nha00130
Organism: Nitrobacter hamburgensis (Prokaryotes > Bacteria > Alphaproteobacteria > Nitrobacter)
Derived from the reference map by orthology, which does not show that the pathway is active here.
Class: Metabolism > Metabolism of cofactors and vitamins

## Ubiquinone biosynthesis, prokaryotes, chorismate (+ polyprenyl-PP) => ubiquinol (module M00117, partly present)
(1) Chorismate <=> 4-Hydroxybenzoate. Reaction R01302. No gene is listed for this step.
(2) 4-Hydroxybenzoate + all-trans-Polyprenyl diphosphate => 4-Hydroxy-3-polyprenylbenzoate. all-trans-Polyprenyl diphosphate + 4-Hydroxybenzoate <=> 4-Hydroxy-3-polyprenylbenzoate + Diphosphate (R05000, EC 2.5.1.39). Catalysed by 4-hydroxybenzoate polyprenyltransferase: Nham_3184.
(3) 4-Hydroxy-3-polyprenylbenzoate => 2-Polyprenylphenol. Reaction R04985. No gene is listed for this step.
(4) 2-Polyprenylphenol => 2-Polyprenyl-6-hydroxyphenol. Reaction R08768. No gene is listed for this step.
(5) 2-Polyprenyl-6-hydroxyphenol => 2-Polyprenyl-6-methoxyphenol. 2-Polyprenyl-6-hydroxyphenol + S-Adenosyl-L-methionine <=> 2-Polyprenyl-6-methoxyphenol + S-Adenosyl-L-homocysteine (R08769, EC 2.1.1.222). Catalysed by 2-polyprenyl-6-hydroxyphenyl methylase / 3-demethylubiquinone-9 3-methyltransferase: Nham_0474.
(6) 2-Polyprenyl-6-methoxyphenol => 2-Methoxy-6-all-trans-polyprenyl-1,4-benzoquinol. 2-Polyprenyl-6-methoxyphenol + Oxygen <=> 2-Methoxy-6-all-trans-polyprenyl-1,4-benzoquinol + H2O (R12658, EC 1.14.13.-). Catalysed by 2-octaprenyl-6-methoxyphenol hydroxylase: Nham_0088, Nham_2047.
(7) 2-Methoxy-6-all-trans-polyprenyl-1,4-benzoquinol => 5-Methoxy-2-methyl-3-(all-trans-polyprenyl)benzene-1,4-diol. S-Adenosyl-L-methionine + 2-Methoxy-6-all-trans-polyprenyl-1,4-benzoquinol <=> S-Adenosyl-L-homocysteine + 5-Methoxy-2-methyl-3-(all-trans-polyprenyl)benzene-1,4-diol (R09737, EC 2.1.1.201). Catalysed by demethylmenaquinone methyltransferase / 2-methoxy-6-polyprenyl-1,4-benzoquinol methylase: Nham_0049.
(8) 5-Methoxy-2-methyl-3-(all-trans-polyprenyl)benzene-1,4-diol => 3-Demethylubiquinol. Reaction R12067. No gene is listed for this step.
(9) 3-Demethylubiquinol => Ubiquinol. S-Adenosyl-L-methionine + 3-Demethylubiquinol <=> S-Adenosyl-L-homocysteine + Ubiquinol (R12657, EC 2.1.1.64). Catalysed by 2-polyprenyl-6-hydroxyphenyl methylase / 3-demethylubiquinone-9 3-methyltransferase: Nham_0474.

## Further reactions
  Demethylmenaquinol => Menaquinol. Demethylmenaquinol + S-Adenosyl-L-methionine <=> Menaquinol + S-Adenosyl-L-homocysteine (R09736, EC 2.1.1.163). Catalysed by demethylmenaquinone methyltransferase / 2-methoxy-6-polyprenyl-1,4-benzoquinol methylase: Nham_0049.
  2-Polyprenyl-6-methoxyphenol + Oxygen <=> 2-Polyprenyl-6-methoxy-1,4-benzoquinone + H2O (R08773, EC 1.14.13.-). Catalysed by 2-octaprenyl-6-methoxyphenol hydroxylase: Nham_0088, Nham_2047.
  2-Polyprenyl-6-methoxy-1,4-benzoquinone + S-Adenosyl-L-methionine <=> 2-Polyprenyl-3-methyl-6-methoxy-1,4-benzoquinone + S-Adenosyl-L-homocysteine (R08774). Catalysed by demethylmenaquinone methyltransferase / 2-methoxy-6-polyprenyl-1,4-benzoquinol methylase: Nham_0049.
